Organism: Morganella psychrotolerans. Proteins placed by automatic annotation (unreviewed entries).

Sub-pathway: D-glyceraldehyde 3-phosphate and pyruvate from 2-dehydro-3-deoxy-D-gluconate
Step 2 of 2: 2-dehydro-3-deoxy-phosphogluconate aldolase (EC 4.1.2.14); 2-dehydro-3-deoxy-phosphogluconate/2-dehydro-3-deoxy-6-phosphogalactonate aldolase (EC 4.1.2.55). Genes: AYY18_10925 (A0A1B8H262), AYY18_17130 (A0A1B8HRN0)
  2-dehydro-3-deoxy-6-phospho-D-gluconate = D-glyceraldehyde 3-phosphate + pyruvate [RHEA:17089]

Pathway: 2-dehydro-3-deoxy-D-gluconate degradation (carbohydrate acid metabolism) in Morganella psychrotolerans.
